Purine nucleoside salvage in Anaerosacchariphilus polymeriproducens

Class: Purine metabolism. Proteins placed by automatic annotation (unreviewed entries).

Member: purine-nucleoside phosphorylase (EC 2.4.2.1). Genes: DWV06_11275 (A0A371ATR5), DWV06_07565 (A0A371AW62)
  a purine 2'-deoxy-D-ribonucleoside + phosphate = a purine nucleobase + 2-deoxy-alpha-D-ribose 1-phosphate [RHEA:36431]
